3-deoxy-D-manno-octulosonate biosynthesis in Acetobacter persici

Class: Carbohydrate biosynthesis. Proteins placed by automatic annotation (unreviewed entries).

Sub-pathway: 3-deoxy-D-manno-octulosonate from D-ribulose 5-phosphate
Step 2 of 3: 3-deoxy-8-phosphooctulonate synthase (EC 2.5.1.55). Genes: kdsA (DmAi_06200, A0A6V8I524)
  D-arabinose 5-phosphate + phosphoenolpyruvate + H2O = 3-deoxy-alpha-D-manno-2-octulosonate-8-phosphate + phosphate [RHEA:14053]
